Organism: Chthonomonas calidirosea T49. Proteins placed by automatic annotation (unreviewed entries).

Member: 3-hydroxyacyl-CoA dehydrogenase (EC 1.1.1.35). Genes: CCALI_01311 (S0EUT1)
  a (3S)-3-hydroxyacyl-CoA + NAD(+) = a 3-oxoacyl-CoA + NADH + H(+) [RHEA:22432]

Pathway: fatty acid beta-oxidation (lipid metabolism) in Chthonomonas calidirosea T49.
